# Protein homeostasis > ubiquitin-proteasome system > ubiquitin-fold protein conjugation > ubiquitin conjugation (ubiquitylation) > ubiquitin-ligase E3 activities > RING-domain E3 ligase activities > E3 ubiquitin ligase (CHY)

Organism: Cucumis sativus
Source: MapMan bin assignment (MapMan store resource 536)

Genes assigned to this bin (5):
- csav3_3g046770
- csav3_3g014220
- csav3_6g014350
- csav3_7g028740
- csav3_6g040090

Identifier: 19.2.2.1.4.3.14
Parent bin: Protein homeostasis > ubiquitin-proteasome system > ubiquitin-fold protein conjugation > ubiquitin conjugation (ubiquitylation) > ubiquitin-ligase E3 activities > RING-domain E3 ligase activities
